Tartrate degradation in Bradyrhizobium frederickii

Class: Carbohydrate acid metabolism. Proteins placed by automatic annotation (unreviewed entries).

Sub-pathway: 2-hydroxy-3-oxosuccinate from L-tartrate
Step 1 of 1: D-malate dehydrogenase (decarboxylating) (EC 1.1.1.83); tartrate decarboxylase (EC 4.1.1.73); tartrate dehydrogenase (EC 1.1.1.93). Genes: E4K66_02810 (A0A4Y9LIW5)
  (R)-malate + NAD(+) = pyruvate + CO2 + NADH [RHEA:18365]
  (2R,3R)-tartrate + H(+) = (R)-glycerate + CO2 [RHEA:13317]
  (2R,3S)-tartrate + NAD(+) = 2-hydroxy-3-oxosuccinate + NADH + H(+) [RHEA:16457]
  (2R,3R)-tartrate + NAD(+) = 2-hydroxy-3-oxosuccinate + NADH + H(+) [RHEA:15209]
  tartrate + NAD(+) = 2-hydroxy-3-oxosuccinate + NADH + H(+) [RHEA:18853]
